Chromatin organisation > nucleosome remodeling > SWR1 chromatin remodeling complex
Calamus simplicifolius, MapMan bin assignment (PLAZA 5.0)

Identifier: 12.4.4
Parent bin: Chromatin organisation > nucleosome remodeling
Child terms with annotated genes: Chromatin organisation > nucleosome remodeling > SWR1 chromatin remodeling complex > ATPase component PIE1 (1); Chromatin organisation > nucleosome remodeling > SWR1 chromatin remodeling complex > component SWC2 (1); Chromatin organisation > nucleosome remodeling > SWR1 chromatin remodeling complex > component SWC6 (1); Chromatin organisation > nucleosome remodeling > SWR1 chromatin remodeling complex > methylation reader component MBD9 (2); Chromatin organisation > nucleosome remodeling > SWR1 chromatin remodeling complex > SWR1/NuA4-complexes shared module (4)

Chromatin organisation > nucleosome remodeling > SWR1 chromatin remodeling complex > ATPase component PIE1 (1):
CALSI_Maker00014164

Chromatin organisation > nucleosome remodeling > SWR1 chromatin remodeling complex > component SWC2 (1):
CALSI_Maker00018625

Chromatin organisation > nucleosome remodeling > SWR1 chromatin remodeling complex > component SWC6 (1):
CALSI_Maker00041530

Chromatin organisation > nucleosome remodeling > SWR1 chromatin remodeling complex > methylation reader component MBD9 (2):
CALSI_Maker00004323, CALSI_Maker00008059

Chromatin organisation > nucleosome remodeling > SWR1 chromatin remodeling complex > SWR1/NuA4-complexes shared module (4):
CALSI_Maker00012588, CALSI_Maker00030438, CALSI_Maker00006257, CALSI_Maker00030450
